L-histidine biosynthesis in Veillonella dispar ATCC 17748

Class: Amino-acid biosynthesis. Proteins placed by automatic annotation (unreviewed entries).

Sub-pathway: L-histidine from 5-phospho-alpha-D-ribose 1-diphosphate
Step 1 of 9: ATP phosphoribosyltransferase (EC 2.4.2.17). Genes: hisG (VEIDISOL_01686, C4FRZ7)
  1-(5-phospho-beta-D-ribosyl)-ATP + diphosphate = 5-phospho-alpha-D-ribose 1-diphosphate + ATP [RHEA:18473]
Step 2 of 9: phosphoribosyl-ATP diphosphatase (EC 3.6.1.31). Genes: hisE (VEIDISOL_01692, C4FS03)
  1-(5-phospho-beta-D-ribosyl)-ATP + H2O = 1-(5-phospho-beta-D-ribosyl)-5'-AMP + diphosphate + H(+) [RHEA:22828]
Step 3 of 9: phosphoribosyl-AMP cyclohydrolase (EC 3.5.4.19); phosphoribosyl-ATP diphosphatase (EC 3.6.1.31). Genes: hisI (VEIDISOL_01691, C4FS02)
  1-(5-phospho-beta-D-ribosyl)-5'-AMP + H2O = 1-(5-phospho-beta-D-ribosyl)-5-[(5-phospho-beta-D-ribosylamino)methylideneamino]imidazole-4-carboxamide [RHEA:20049]
  1-(5-phospho-beta-D-ribosyl)-ATP + H2O = 1-(5-phospho-beta-D-ribosyl)-5'-AMP + diphosphate + H(+) [RHEA:22828]
Step 4 of 9: 1-(5-phosphoribosyl)-5-[(5-phosphoribosylamino)methylideneamino]imidazole-4-carboxamide isomerase (EC 5.3.1.16). Genes: hisA (VEIDISOL_01689, C4FS00)
  1-(5-phospho-beta-D-ribosyl)-5-[(5-phospho-beta-D-ribosylamino)methylideneamino]imidazole-4-carboxamide = 5-[(5-phospho-1-deoxy-D-ribulos-1-ylimino)methylamino]-1-(5-phospho-beta-D-ribosyl)imidazole-4-carboxamide [RHEA:15469]
Step 5 of 9: imidazole glycerol-phosphate synthase (EC 4.3.2.10). Genes: hisF (VEIDISOL_01690, C4FS01), VEIDISOL_01695 (C4FS06)
  5-[(5-phospho-1-deoxy-D-ribulos-1-ylimino)methylamino]-1-(5-phospho-beta-D-ribosyl)imidazole-4-carboxamide + L-glutamine = D-erythro-1-(imidazol-4-yl)glycerol 3-phosphate + 5-amino-1-(5-phospho-beta-D-ribosyl)imidazole-4-carboxamide + L-glutamate + H(+) [RHEA:24793]
Step 5 of 9: imidazole glycerol-phosphate synthase (EC 4.3.2.10); glutaminase (EC 3.5.1.2). Genes: hisH (VEIDISOL_01694, C4FS05)
  5-[(5-phospho-1-deoxy-D-ribulos-1-ylimino)methylamino]-1-(5-phospho-beta-D-ribosyl)imidazole-4-carboxamide + L-glutamine = D-erythro-1-(imidazol-4-yl)glycerol 3-phosphate + 5-amino-1-(5-phospho-beta-D-ribosyl)imidazole-4-carboxamide + L-glutamate + H(+) [RHEA:24793]
  L-glutamine + H2O = L-glutamate + NH4(+) [RHEA:15889]
Step 6 of 9: imidazoleglycerol-phosphate dehydratase (EC 4.2.1.19). Genes: hisB (VEIDISOL_01688, C4FRZ9)
  D-erythro-1-(imidazol-4-yl)glycerol 3-phosphate = 3-(imidazol-4-yl)-2-oxopropyl phosphate + H2O [RHEA:11040]
Step 7 of 9: histidinol-phosphate transaminase (EC 2.6.1.9). Genes: hisC (VEIDISOL_01693, C4FS04)
  L-histidinol phosphate + 2-oxoglutarate = 3-(imidazol-4-yl)-2-oxopropyl phosphate + L-glutamate [RHEA:23744]
Step 8 of 9: histidinol-phosphatase (EC 3.1.3.15). Genes: VEIDISOL_01684 (C4FRZ5)
  L-histidinol phosphate + H2O = L-histidinol + phosphate [RHEA:14465]
Step 9 of 9: histidinol dehydrogenase (EC 1.1.1.23). Genes: hisD (VEIDISOL_01687, C4FRZ8)
  L-histidinol + 2 NAD(+) + H2O = L-histidine + 2 NADH + 3 H(+) [RHEA:20641]
